A KEGG organism pathway
Organism: Cricetulus griseus (Chinese hamster) (Eukaryotes > Animals > Mammals > Rodents)
Derived from the reference map by orthology, which does not show that the pathway is active here.

## Interactions and regulation (reference wiring, genes placed by orthology)
Ptprc activates Hck/Lyn by dephosphorylation.
Hck/Lyn activates Fcgr1a, 103161891 [FCGR2A], 103161892 [FCGR3] and Gab2 by phosphorylation.
Gab2 binds Pik3ca group (Pik3ca, Pik3cb, Pik3cd, Pik3r1, Pik3r2, 100774067 [PIK3R1_2_3]).
Pik3ca group activates Plcg1/Plcg2 by binding.
Pik3ca group indirectly activates the complex of Dnm2 + Amph/Bin1.
Pik3ca group activates Phosphatidylinositol-3,4,5-trisphosphate.
Phosphatidylinositol-3,4,5-trisphosphate binds Plcg1/Plcg2.
Phosphatidylinositol-3,4,5-trisphosphate activates Pld1/Pld2 and Akt3/Akt2/Akt1.
Phosphatidylinositol-3,4,5-trisphosphate indirectly activates Myo10.
Akt3/Akt2/Akt1 activates Rps6kb1/Rps6kb2.
Plcg1/Plcg2 activates D-myo-Inositol 1,4,5-trisphosphate and Diacylglycerol.
Diacylglycerol activates Prkcd/Prkce.
Prkcd/Prkce inhibits Marcks/Marcksl1/103163745 [MARCKSL1] by phosphorylation.
Prkcd/Prkce activates Raf1 and Pla2g6.
Raf1 activates Map2k1/103158537 [MAP2K1]/113835540 [MAP2K1] by phosphorylation.
Map2k1/103158537 [MAP2K1]/113835540 [MAP2K1] activates Mapk3/Mapk1 by phosphorylation.
Mapk3/Mapk1 activates Pla2g4a group (Pla2g4a, Pla2g4c, Pla2g4f, Pla2g4e, Pla2g4b, Pla2g4d).
Pla2g4a group activates Arachidonate.
Pla2g6 activates Arachidonate.
Pld1/Pld2 activates Sphk1/Sphk2.
Pld1/Pld2 activates Phosphatidate.
Phosphatidate activates Pip5k1a/Pip5k1c/100750926 [PIP5K] and Plpp1/Plpp2/Plpp3.
Plpp1/Plpp2/Plpp3 activates Diacylglycerol.
Pip5k1a/Pip5k1c/100750926 [PIP5K] activates 1-Phosphatidyl-D-myo-inositol 4,5-bisphosphate.
1-Phosphatidyl-D-myo-inositol 4,5-bisphosphate binds Gsn/Scin (indirect effect).
1-Phosphatidyl-D-myo-inositol 4,5-bisphosphate activates Was.
Was activates Actr2 group (Actr2, Actr3b, Actr3, Arpc5l, Arpc5, Arpc4, Arpc3, Arpc1b, Arpc1a, Arpc2, 100762101 [ACTR2], 100763848 [ACTR2], 113837597 [ACTR2], 118237649 [ACTR2], 100769123 [ARPC1A_B]).
Sphk1/Sphk2 activates Sphingosine 1-phosphate.
103161892 [FCGR3] binds Syk.
103161892 [FCGR3] binds Crkl/Crk (indirect effect).
Syk activates Pik3ca group and Plcg1/Plcg2 by phosphorylation.
Syk indirectly activates Pld1/Pld2, Arf6 and Vav2/Vav1/Vav3.
Arf6 activates Pld1/Pld2 and Pip5k1a/Pip5k1c/100750926 [PIP5K].
Vav2/Vav1/Vav3 activates Rac1/113837706 [RAC1]/100767225 [RAC2].
Vav2/Vav1/Vav3 indirectly activates Cdc42.
Cdc42 activates the complex of Was + Vasp.
Rac1/113837706 [RAC1]/100767225 [RAC2] activates Pip5k1a/Pip5k1c/100750926 [PIP5K] and Pak1.
Rac1/113837706 [RAC1]/100767225 [RAC2] indirectly activates Wasf1/Wasf2/Wasf3 and Arf6.
Wasf1/Wasf2/Wasf3 activates Actr2 group.
Pak1 activates Limk1/Limk2 by phosphorylation.
Limk1/Limk2 inhibits Cfl2/Cfl1 by phosphorylation.
Crkl/Crk activates 100773370 [DOCK1] by binding.
100773370 [DOCK1] activates Rac1/113837706 [RAC1]/100767225 [RAC2].
103161891 [FCGR2A] binds Syk.
103161891 [FCGR2A] binds Crkl/Crk (indirect effect).
Fcgr1a binds Syk.
Fcgr1a binds Crkl/Crk (indirect effect).
103161893 [FCGR2B] binds Inpp5d/Inppl1.
Lat binds Pik3ca group.
113831730 [IGH]/113831736 [IGH]/113838236 [IGH] activates Fcgr1a, 103161891 [FCGR2A] and 103161892 [FCGR3] by binding.
Calcium cation activates Prkca/Prkcb/Prkcg and Gsn/Scin.
Prkca/Prkcb/Prkcg activates Pla2g6 and Ncf1.
Asap3/Asap2/Asap1 activates Arf6.

## Genes
100750926: phosphatidylinositol 4-phosphate 5-kinase type-1 beta isoform X2 [K00889; EC 2.7.1.68]
Pip5k1a (100753298): phosphatidylinositol 4-phosphate 5-kinase type-1 alpha isoform X1 [K00889; EC 2.7.1.68]
Pip5k1c (100772168): phosphatidylinositol 4-phosphate 5-kinase type-1 gamma isoform X6 [K00889; EC 2.7.1.68]
Pik3ca (100689251): phosphatidylinositol 4,5-bisphosphate 3-kinase catalytic subunit alpha isoform isoform X1 [K00922; EC 2.7.1.153]
Pik3cb (100689252): phosphatidylinositol 4,5-bisphosphate 3-kinase catalytic subunit beta isoform isoform X2 [K00922; EC 2.7.1.153]
Pik3cd (100769225): phosphatidylinositol 4,5-bisphosphate 3-kinase catalytic subunit delta isoform isoform X2 [K00922; EC 2.7.1.153]
Plpp1 (100771106): phospholipid phosphatase 1 isoform X2 [K01080; EC 3.1.3.4, 3.1.3.113, 3.1.3.114, 3.1.3.115]
Plpp2 (100774295): LOW QUALITY PROTEIN: phospholipid phosphatase 2 [K01080; EC 3.1.3.4, 3.1.3.113, 3.1.3.114, 3.1.3.115]
Plpp3 (100774527): phospholipid phosphatase 3 [K01080; EC 3.1.3.4, 3.1.3.113, 3.1.3.114, 3.1.3.115]
Pld1 (100689404): phospholipase D1 [K01115; EC 3.1.4.4]
Pld2 (100752582): phospholipase D2 isoform X4 [K01115; EC 3.1.4.4]
Plcg1 (100769697): 1-phosphatidylinositol 4,5-bisphosphate phosphodiesterase gamma-1 isoform X2 [K01116; EC 3.1.4.11]
Pik3r1 (100750761): phosphatidylinositol 3-kinase regulatory subunit alpha isoform X1 [K02649]
Pik3r2 (100771181): phosphatidylinositol 3-kinase regulatory subunit beta isoform X2 [K02649]
100774067: phosphatidylinositol 3-kinase regulatory subunit gamma isoform X1 [K02649]
Prkca (100766006): protein kinase C alpha type isoform X2 [K02677; EC 2.7.11.13]
Inpp5d (100764735): phosphatidylinositol 3,4,5-trisphosphate 5-phosphatase 1 isoform X2 [K03084; EC 3.1.3.86]
Raf1 (100769018): RAF proto-oncogene serine/threonine-protein kinase [K04366; EC 2.7.11.1]
Map2k1 (100689403): dual specificity mitogen-activated protein kinase kinase 1 [K04368; EC 2.7.12.2]
103158537: Unknown dual specificity mitogen-activated protein kinase kinase 1-like isoform X2 [K04368; EC 2.7.12.2]
113835540: dual specificity mitogen-activated protein kinase kinase 1-like isoform X1 [K04368; EC 2.7.12.2]
Mapk3 (100753149): mitogen-activated protein kinase 3 isoform X2 [K04371; EC 2.7.11.24]
Mapk1 (100759514): mitogen-activated protein kinase 1 isoform X2 [K04371; EC 2.7.11.24]
Rac1 (100756792): ras-related C3 botulinum toxin substrate 1 isoform X1 [K04392]
113837706: ras-related C3 botulinum toxin substrate 1-like [K04392]
Cdc42 (100765433): cell division control protein 42 homolog [K04393]
Pak1 (100767503): serine/threonine-protein kinase PAK 1 isoform X4 [K04409; EC 2.7.11.1]
Crkl (100752014): crk-like protein isoform X1 [K04438]
Crk (100762827): adapter molecule crk isoform X2 [K04438]
Akt3 (100752454): RAC-gamma serine/threonine-protein kinase [K04456; EC 2.7.11.1]
Akt2 (100768351): RAC-beta serine/threonine-protein kinase isoform X2 [K04456; EC 2.7.11.1]
Akt1 (100769460): RAC-alpha serine/threonine-protein kinase isoform X2 [K04456; EC 2.7.11.1]
Rps6kb1 (100757513): ribosomal protein S6 kinase beta-1 isoform X1 [K04688; EC 2.7.11.1]
Rps6kb2 (100760227): ribosomal protein S6 kinase beta-2 [K04688; EC 2.7.11.1]
Sphk1 (100762053): sphingosine kinase 1 isoform X1 [K04718; EC 2.7.1.91]
Sphk2 (100774790): sphingosine kinase 2 isoform X2 [K04718; EC 2.7.1.91]
Vav2 (100759294): guanine nucleotide exchange factor VAV2 isoform X2 [K05730]
Vav1 (100765426): proto-oncogene vav isoform X1 [K05730]
Vav3 (100768658): guanine nucleotide exchange factor VAV3 isoform X5 [K05730]
Limk1 (100770918): LIM domain kinase 1 isoform X2 [K05743; EC 2.7.11.1]
Limk2 (100760910): LIM domain kinase 2 isoform X1 [K05744; EC 2.7.11.1]
Was (100769113): wiskott-Aldrich syndrome protein [K05747]
Wasf2 (100759260): wiskott-Aldrich syndrome protein family member 2 [K05748]
Wasf1 (100772707): wiskott-Aldrich syndrome protein family member 1 isoform X1 [K05753]
Arpc5l (100751476): actin-related protein 2/3 complex subunit 5-like protein isoform X2 [K05754]
Arpc5 (100766799): actin-related protein 2/3 complex subunit 5 isoform X2 [K05754]
Arpc4 (100756023): actin-related protein 2/3 complex subunit 4 isoform X1 [K05755]
Arpc3 (100764746): actin-related protein 2/3 complex subunit 3 [K05756]
100769123: actin-related protein 2/3 complex subunit 1B [K05757]
Arpc1b (100774796): actin-related protein 2/3 complex subunit 1B [K05757]
Arpc1a (100775083): actin-related protein 2/3 complex subunit 1A [K05757]
Arpc2 (100774430): actin-related protein 2/3 complex subunit 2 [K05758]
Cfl2 (100757641): cofilin-2 isoform X2 [K05765]
Cfl1 (100760435): cofilin-1 [K05765]
Gsn (100753350): gelsolin isoform X4 [K05768]
Scin (100771193): adseverin isoform X1 [K05768]
Lyn (100754828): tyrosine-protein kinase Lyn isoform X2 [K05854; EC 2.7.10.2]
Syk (100758656): tyrosine-protein kinase SYK [K05855; EC 2.7.10.2]
Plcg2 (100752475): 1-phosphatidylinositol 4,5-bisphosphate phosphodiesterase gamma-2 [K05859; EC 3.1.4.11]
Prkcd (100774348): protein kinase C delta type isoform X1 [K06068; EC 2.7.11.13]
Wasf3 (100759001): wiskott-Aldrich syndrome protein family member 3 isoform X1 [K06083]
Vasp (100756352): vasodilator-stimulated phosphoprotein isoform X2 [K06274]
103161892: low affinity immunoglobulin gamma Fc region receptor IV isoform X2 [K06463]
103161891: low affinity immunoglobulin gamma Fc region receptor III isoform X1 [K06472]
Ptprc (100761948): receptor-type tyrosine-protein phosphatase C isoform X2 [K06478; EC 3.1.3.48]
Fcgr1a (100774550): high affinity immunoglobulin gamma Fc receptor I [K06498]
113831730: uncharacterized protein LOC113831730 [K06856]
113831736: immunoglobulin heavy variable 3-48 [K06856]
113838236: uncharacterized protein LOC113838236 [K06856]
Lat (100764497): linker for activation of T-cells family member 1 isoform X1 [K07362]
100767225: ras-related C3 botulinum toxin substrate 2 isoform X2 [K07860]
Arf6 (100774654): ADP-ribosylation factor 6 [K07941]
Ncf1 (100769204): neutrophil cytosol factor 1 isoform X2 [K08011]
Gab2 (100771626): GRB2-associated-binding protein 2 isoform X3 [K08091]
Hck (100773315): tyrosine-protein kinase HCK [K08893; EC 2.7.10.2]
Asap3 (100751283): arf-GAP with SH3 domain, ANK repeat and PH domain-containing protein 3 isoform X6 [K12488]
Asap2 (100759382): arf-GAP with SH3 domain, ANK repeat and PH domain-containing protein 2 isoform X3 [K12488]
Asap1 (103162974): arf-GAP with SH3 domain, ANK repeat and PH domain-containing protein 1 isoform X3 [K12488]
Myo10 (100766312): unconventional myosin-X isoform X5 [K12559]
103161893: low affinity immunoglobulin gamma Fc region receptor II isoform X1 [K12560]
Marcks (113834282): myristoylated alanine-rich C-kinase substrate isoform X2 [K12561]
Amph (100767913): amphiphysin isoform X1 [K12562]
Bin1 (100772852): myc box-dependent-interacting protein 1 isoform X6 [K12562]
Marcksl1 (100758743): MARCKS-related protein isoform X2 [K13536]
103163745: LOW QUALITY PROTEIN: MARCKS-related protein-like [K13536]
100773370: dedicator of cytokinesis protein 1 isoform X2 [K13708]
Inppl1 (100772102): phosphatidylinositol 3,4,5-trisphosphate 5-phosphatase 2 isoform X3 [K15909; EC 3.1.3.86]
Pla2g4a (100750927): cytosolic phospholipase A2 [K16342; EC 3.1.1.4]
Pla2g4c (100754559): cytosolic phospholipase A2 gamma isoform X2 [K16342; EC 3.1.1.4]
Pla2g4f (100770605): cytosolic phospholipase A2 zeta isoform X3 [K16342; EC 3.1.1.4]
Pla2g4e (100770894): cytosolic phospholipase A2 epsilon [K16342; EC 3.1.1.4]
Pla2g4b (100771756): cytosolic phospholipase A2 beta isoform X1 [K16342; EC 3.1.1.4]
Pla2g4d (103158591): cytosolic phospholipase A2 delta [K16342; EC 3.1.1.4]
Pla2g6 (100751421): 85/88 kDa calcium-independent phospholipase A2 isoform X4 [K16343; EC 3.1.1.4]
Actr2 (100752591): actin-related protein 2 [K17260]
100762101: Unknown actin-related protein 2-like isoform X2 [K17260]
100763848: Unknown actin-related protein 2-like isoform X2 [K17260]
113837597: Unknown LOW QUALITY PROTEIN: actin-related protein 2-like [K17260]
118237649: Unknown LOW QUALITY PROTEIN: actin-related protein 2-like [K17260]
Prkce (100763552): protein kinase C epsilon type [K18050; EC 2.7.11.13]
Actr3b (100750418): actin-related protein 3B [K18584]
Actr3 (100759010): actin-related protein 3 [K18584]
Prkcb (100760922): protein kinase C beta type isoform X2 [K19662; EC 2.7.11.13]
Prkcg (100762950): protein kinase C gamma type isoform X2 [K19663; EC 2.7.11.13]
Dnm2 (100771373): dynamin-2 isoform X2 [K23484; EC 3.6.5.5]

This pathway is Fc gamma R-mediated phagocytosis - Cricetulus griseus (Chinese hamster).
KEGG pathway cge04666
Class: Organismal Systems > Immune system

Phagocytosis plays an essential role in host-defense mechanisms through the uptake and destruction of infectious pathogens. Specialized cell types including macrophages, neutrophils, and monocytes take part in this process in higher organisms. After opsonization with antibodies (IgG), foreign extracellular materials are recognized by Fc gamma receptors. Cross-linking of Fc gamma receptors initiates a variety of signals mediated by tyrosine phosphorylation of multiple proteins, which lead through the actin cytoskeleton rearrangements and membrane remodeling to the formation of phagosomes. Nascent phagosomes undergo a process of maturation that involves fusion with lysosomes. The acquisition of lysosomal proteases and release of reactive oxygen species are crucial for digestion of engulfed materials in phagosomes.
